Organism: Pandoraea pnomenusa 3kgm, genome GCF_000590495.2 (Betaproteobacteria); 1 of 1 orthologous groups of one pathway present.

- Eda, 2-keto-3-deoxy-6-phosphogluconate aldolase (COG0800; EC 4.1.2.14): U875_RS19035 (WP_023597482.1, 208 aa)

Pathway or system: Entner-Doudoroff pathway.
